Clusters of the STRING functional association network
Organism: Herminiimonas arsenicoxydans

Mixed, incl. Protein of unknown function DUF3108, and BamE-like: HEAR0127 (Conserved hypothetical protein); HEAR0134 (Hypothetical protein); HEAR0135 (Conserved hypothetical protein); HEAR0622 (Conserved hypothetical protein); HEAR0702 (Conserved hypothetical protein, putative glycosyltransferase); phaP (Granule-associated protein Phasin); HEAR0976 (Conserved hypothetical protein); HEAR0977 (Conserved hypothetical protein); HEAR1040 (Putative lytic transglycosylase); HEAR1699 (Conserved hypothetical protein); HEAR1774 (Conserved hypothetical protein); HEAR1782 (Conserved hypothetical protein, putative exported protein); HEAR1831 (Conserved hypothetical protein); HEAR1936 (Conserved hypothetical protein, putative PIN domain); HEAR2768 (Conserved hypothetical protein, putative topoisomerase); HEAR2935 (Conserved hypothetical protein); HEAR2936 (Conserved hypothetical protein); HEAR2937 (Conserved hypothetical protein)
Mixed, incl. TM2 domain, and BamE-like: HEAR0134 (Hypothetical protein); HEAR0135 (Conserved hypothetical protein); HEAR0622 (Conserved hypothetical protein); phaP (Granule-associated protein Phasin); HEAR0976 (Conserved hypothetical protein); HEAR0977 (Conserved hypothetical protein); HEAR1699 (Conserved hypothetical protein); HEAR1774 (Conserved hypothetical protein); HEAR2768 (Conserved hypothetical protein, putative topoisomerase); HEAR2935 (Conserved hypothetical protein)
Uncharacterized: HEAR0134 (Hypothetical protein); HEAR0135 (Conserved hypothetical protein); phaP (Granule-associated protein Phasin); HEAR1699 (Conserved hypothetical protein); HEAR2935 (Conserved hypothetical protein)
Mixed, incl. L28p-like, and Zinc-binding ribosomal protein: rplS (50S ribosomal subunit protein L19); rpmE2 (50S ribosomal protein L31 type B); rplT (50S ribosomal subunit protein L20); rpmI (50S ribosomal protein L35); rpmF (50S ribosomal subunit protein L32); rpsT (30S ribosomal subunit protein S20); rpmB (50S ribosomal subunit protein L28); rpmG (50S ribosomal subunit protein L33); rpmA (50S ribosomal subunit protein L27); rplU (50S ribosomal subunit protein L21)
Mixed, incl. Ribosomal large subunit assembly, and Translation protein SH3-like domain superfamily: rplS (50S ribosomal subunit protein L19); rplT (50S ribosomal subunit protein L20); rpmI (50S ribosomal protein L35); rpmA (50S ribosomal subunit protein L27); rplU (50S ribosomal subunit protein L21)
Mixed, incl. PIN domain, and BamE-like: HEAR0702 (Conserved hypothetical protein, putative glycosyltransferase); HEAR1040 (Putative lytic transglycosylase); HEAR1782 (Conserved hypothetical protein, putative exported protein); HEAR1831 (Conserved hypothetical protein); HEAR1936 (Conserved hypothetical protein, putative PIN domain)
Porin domain superfamily: HEAR0236 (Putative porin); HEAR0237 (Putative Porin); HEAR2555 (Putative porin); HEAR3077 (Putative lipoprotein); HEAR3090 (Putative porin)
Mixed, incl. LOG family, and RNA polymerase sigma-70 like: HEAR1231 (Putative lysine decarboxylase); HEAR1233 (Conserved hypothetical protein); HEAR1234 (Conserved hypothetical protein); HEAR1235 (Conserved hypothetical protein); HEAR1236 (Putative RNA polymerase sigma factor)
Mixed, incl. START-like domain superfamily: HEAR0570 (Conserved hypothetical protein); HEAR0766 (Conserved hypothetical protein); HEAR1784 (Conserved hypothetical protein); HEAR2802 (Conserved hypothetical protein); HEAR3375 (Conserved hypothetical protein)
Mixed, incl. Peptide deformylase, and Methyltransferase domain: HEAR1009 (Conserved hypothetical protein); HEAR1010 (Putative protoheme IX synthesis protein (HemY) fused with Protein pren); HEAR1327 (Conserved hypothetical protein, putative membrane protein); def2 (Peptide deformylase (PDF) (Polypeptide deformylase)); HEAR2320 (Conserved hypothetical protein, putative S-adenosyl-L-methionine-depen); HEAR2767 (Conserved hypothetical protein)
Mixed, incl. Threonine biosynthesis, and Chlorocyclohexane and chlorobenzene degradation: HEAR0266 (Conserved hypothetical protein); thrB (Homoserine kinase (HSK) (HK)); HEAR0268 (Hypothetical protein); HEAR0270 (Putative carboxymethylenebutenolidase); HEAR0272 (Putative Zinc transporter ZIP)
L28p-like, and Zinc-binding ribosomal protein: rpmE2 (50S ribosomal protein L31 type B); rpmF (50S ribosomal subunit protein L32); rpsT (30S ribosomal subunit protein S20); rpmB (50S ribosomal subunit protein L28); rpmG (50S ribosomal subunit protein L33)
Mixed, incl. DNA integration, and Ferric-uptake regulator: HEAR2956 (Conserved hypothetical protein); xerC (Tyrosine recombinase xerC); HEAR2958 (Putative ferric-uptake regulator); HEAR2959 (Putative cobalamin synthesis protein); HEAR3279 (Conserved hypothetical protein, putative permease)
Mixed, incl. ACT domain, and NusB-like superfamily: HEAR0129 (Hypothetical protein, putative GTPase); HEAR0130 (Putative two-component response regulator containing CheY-like receive); HEAR0131 (Putative two-component sensor kinase); HEAR0132 (Conserved hypothetical protein); HEAR0133 (Putative 16S rRNA methyltransferase B); HEAR0886 (Putative methionyl-tRNA formyl transferase, partial)
Mixed, incl. PEP-utilising enzyme, C-terminal, and Stomatin/HflK family: HEAR0112 (Conserved hypothetical protein); HEAR1351 (Conserved hypothetical protein); pps (Phosphoenolpyruvate synthase (Pyruvate, water dikinase) (PEP synthase)); HEAR1353 (Conserved hypothetical protein); HEAR1354 (Putative membrane protein); HEAR2949 (Conserved hypothetical protein)
Mixed, incl. Phospholipid transport, and Protein lipoylation: HEAR1705 (Putative ABC-type transport system involved in resistance to organic s); HEAR1706 (Conserved hypothetical protein); coaD (Phosphopantetheine adenylyltransferase); HEAR2989 (Conserved hypothetical protein); coaX (Putative type III pantothenate kinase (Pantothenic acid kinase) (PanK-); HEAR2991 (Putative bifunctional protein birA [Includes: Biotin operon repressor); HEAR2992 (Conserved hypothetical protein, putative ABC transporter); HEAR2993 (Putative ABC-type transport system, ATPase component); HEAR2994 (Putative ABC-type transporter); HEAR2995 (Conserved hypothetical protein); HEAR2996 (Conserved hypothetical protein); HEAR2997 (Putative ferredoxin); HEAR2998 (Conserved hypothetical protein, putative alpha/beta-hydrolase); HEAR3001 (Conserved hypothetical protein); lipB (Lipoyl-[acyl-carrier-protein]-protein-N- lipoyltransferase (Lipoate-pr); lipA (Lipoyl synthase); HEAR3004 (Metabolite transport protein); HEAR3075 (Conserved hypothetical protein); HEAR3076 (Toluene tolerance protein); HEAR3078 (Putative ABC transporter); HEAR3079 (ABC transporter, permease protein); HEAR3080 (ABC transporter, ATPase subunit)
Mixed, incl. Coenzyme A biosynthesis, and Heparin binding: coaD (Phosphopantetheine adenylyltransferase); HEAR2989 (Conserved hypothetical protein); coaX (Putative type III pantothenate kinase (Pantothenic acid kinase) (PanK-); HEAR2991 (Putative bifunctional protein birA [Includes: Biotin operon repressor); HEAR2995 (Conserved hypothetical protein); HEAR2996 (Conserved hypothetical protein); HEAR2997 (Putative ferredoxin); HEAR2998 (Conserved hypothetical protein, putative alpha/beta-hydrolase)
Phospholipid transport: HEAR1705 (Putative ABC-type transport system involved in resistance to organic s); HEAR1706 (Conserved hypothetical protein); HEAR2992 (Conserved hypothetical protein, putative ABC transporter); HEAR2993 (Putative ABC-type transport system, ATPase component); HEAR2994 (Putative ABC-type transporter); HEAR3075 (Conserved hypothetical protein); HEAR3076 (Toluene tolerance protein); HEAR3078 (Putative ABC transporter); HEAR3079 (ABC transporter, permease protein); HEAR3080 (ABC transporter, ATPase subunit)
Phospholipid transport: HEAR2992 (Conserved hypothetical protein, putative ABC transporter); HEAR2993 (Putative ABC-type transport system, ATPase component); HEAR2994 (Putative ABC-type transporter); HEAR3079 (ABC transporter, permease protein); HEAR3080 (ABC transporter, ATPase subunit)
Mixed, incl. Uracil-DNA glycosylase-like, and Regulation of peptidase activity: HEAR0758 (Conserved hypothetical protein, putative hydrolase); HEAR0759 (Putative Bacterial type II secretion system protein E); HEAR0760 (Conserved hypothetical protein, putative spermidine synthase); HEAR0761 (Conserved hypothetical protein, putative DNA glycolase); HEAR0762 (Short-chain dehydrogenase/reductase); HEAR0763 (Conserved hypothetical protein); eco (Ecotin precursor); HEAR0765 (Conserved hypothetical protein)
Mixed, incl. Lipopolysaccharide biosynthesis, and Membrane assembly: rsmI (Conserved hypothetical protein, putative methyltransferase); HEAR0175 (Putative lipoprotein); HEAR0176 (Putative endonuclease); diaA (DnaA initiator-associating protein DiaA); HEAR0179 (Conserved hypothetical protein, putative lipoprotein); lemA (LemA); HEAR0181 (Putative zinc dependent peptidase); pepP (Xaa-Pro aminopeptidase); HEAR0364 (Putative dTDP-glucose pyrophosphorylase RfbA); HEAR0365 (Putative phosphotransferase involved in cell wall biosynthesis); lptD (Putative Organic solvent tolerance protein OstA); surA (Chaperone SurA precursor (Peptidyl-prolyl cis-trans isomerase SurA) (P); pdxA (4-hydroxythreonine-4-phosphate dehydrogenase (4-(phosphohydroxy)-L-thr); ksgA (Ribosomal RNA small subunit methyltransferase A); HEAR0374 (Putative histidinol-phosphate phosphatase); kdsA (2-dehydro-3-deoxyphosphooctonate aldolase (KDO synthetase)); HEAR1077 (Putative Fe(2+) trafficking protein); bamB (Putative outer membrane lipoprotein); lpxH (UDP-2,3-diacylglucosamine hydrolase); bamA (Putative Bacterial surface antigen (D15)); lpxD (UDP-3-O-(3-hydroxymyristoyl)-glucosamine N-acyltransferase); fabZ ((3R)-hydroxymyristoyl-[acyl-carrier-protein] dehydratase ((3R)-hydroxy); lpxA (Acyl-[acyl-carrier-protein]--UDP-N-acetylglucosamine O-acyltransferase); lpxB (Lipid-A-disaccharide synthase); HEAR1748 (Putative peptidyl-prolyl cis-trans isomerase D, ppiD-like); comL (Competence lipoprotein ComL precursor); HEAR2174 (Putative lipoprotein); HEAR2398 (Putative cobalamin (Vitamin B12) biosynthesis CbiX protein); HEAR2399 (Putative permease); HEAR2400 (Putative permease); kdsB (3-deoxy-manno-octulosonate cytidylyltransferase); lpxK (Tetraacyldisaccharide 4' kinase (lipid A 4'kinase)); HEAR2616 (Putative peptidase family M48 protein); HEAR2618 (Conserved hypothetical protein); bamE (Hypothetical protein, putative SmpA/OmlA domain); lptE (Putative lipoprotein B); HEAR2720 (Putative 3-deoxy-D-manno-octulosonic-acid transferase (KDO transferase); lpxC (UDP-3-O-[3-hydroxymyristoyl] N-acetylglucosamine deacetylase (UDP-3-O-); HEAR2874 (Conserved hypothetical protein); cca (2',3'-cyclic phosphodiesterase); HEAR2946 (Putative soluble lytic murein transglycosylase); HEAR2947 (Putative 5-formyltetrahydrofolate cyclo-ligase); HEAR2953 (Putative acyltransferase); HEAR2954 (Putative acyltransferase); sspB (Stringent starvation protein B); HEAR3049 (Putative stringent starvation protein A); HEAR3100 (Conserved hypothetical protein); HEAR3101 (Conserved hypothetical protein, putative membrane protein); HEAR3102 (Putative prenyltransferase); HEAR3103 (Monovalent cation:H+ antiporter-2, CPA2 family); kdsD (Arabinose 5-phosphate isomerase); HEAR3105 (Putative 3-Deoxy-D-manno-octulosonate 8-phosphate (KDO 8-P phosphatase); HEAR3106 (Conserved hypothetical protein); lptA (Conserved hypothetical protein, putative organic solvent tolerance pro); HEAR3108 (Putative ABC-type transport system, ATPase component); HEAR3111 (Hypothetical protein)
Mixed, incl. Lipopolysaccharide biosynthesis, and Membrane assembly: diaA (DnaA initiator-associating protein DiaA); pepP (Xaa-Pro aminopeptidase); HEAR0364 (Putative dTDP-glucose pyrophosphorylase RfbA); HEAR0365 (Putative phosphotransferase involved in cell wall biosynthesis); lptD (Putative Organic solvent tolerance protein OstA); surA (Chaperone SurA precursor (Peptidyl-prolyl cis-trans isomerase SurA) (P); pdxA (4-hydroxythreonine-4-phosphate dehydrogenase (4-(phosphohydroxy)-L-thr); ksgA (Ribosomal RNA small subunit methyltransferase A); HEAR0374 (Putative histidinol-phosphate phosphatase); kdsA (2-dehydro-3-deoxyphosphooctonate aldolase (KDO synthetase)); HEAR1077 (Putative Fe(2+) trafficking protein); bamB (Putative outer membrane lipoprotein); lpxH (UDP-2,3-diacylglucosamine hydrolase); bamA (Putative Bacterial surface antigen (D15)); lpxD (UDP-3-O-(3-hydroxymyristoyl)-glucosamine N-acyltransferase); fabZ ((3R)-hydroxymyristoyl-[acyl-carrier-protein] dehydratase ((3R)-hydroxy); lpxA (Acyl-[acyl-carrier-protein]--UDP-N-acetylglucosamine O-acyltransferase); lpxB (Lipid-A-disaccharide synthase); HEAR1748 (Putative peptidyl-prolyl cis-trans isomerase D, ppiD-like); comL (Competence lipoprotein ComL precursor); HEAR2174 (Putative lipoprotein); HEAR2398 (Putative cobalamin (Vitamin B12) biosynthesis CbiX protein); HEAR2399 (Putative permease); HEAR2400 (Putative permease); kdsB (3-deoxy-manno-octulosonate cytidylyltransferase); lpxK (Tetraacyldisaccharide 4' kinase (lipid A 4'kinase)); HEAR2616 (Putative peptidase family M48 protein); HEAR2618 (Conserved hypothetical protein); bamE (Hypothetical protein, putative SmpA/OmlA domain); lptE (Putative lipoprotein B); HEAR2720 (Putative 3-deoxy-D-manno-octulosonic-acid transferase (KDO transferase); lpxC (UDP-3-O-[3-hydroxymyristoyl] N-acetylglucosamine deacetylase (UDP-3-O-); HEAR2874 (Conserved hypothetical protein); cca (2',3'-cyclic phosphodiesterase); HEAR2946 (Putative soluble lytic murein transglycosylase); HEAR2947 (Putative 5-formyltetrahydrofolate cyclo-ligase); HEAR2953 (Putative acyltransferase); HEAR2954 (Putative acyltransferase); sspB (Stringent starvation protein B); HEAR3049 (Putative stringent starvation protein A); HEAR3100 (Conserved hypothetical protein); HEAR3101 (Conserved hypothetical protein, putative membrane protein); HEAR3102 (Putative prenyltransferase); HEAR3103 (Monovalent cation:H+ antiporter-2, CPA2 family); kdsD (Arabinose 5-phosphate isomerase); HEAR3105 (Putative 3-Deoxy-D-manno-octulosonate 8-phosphate (KDO 8-P phosphatase); HEAR3106 (Conserved hypothetical protein); lptA (Conserved hypothetical protein, putative organic solvent tolerance pro); HEAR3108 (Putative ABC-type transport system, ATPase component); HEAR3111 (Hypothetical protein)
Lipopolysaccharide biosynthesis, and Permease LptG/LptF-related: diaA (DnaA initiator-associating protein DiaA); HEAR0374 (Putative histidinol-phosphate phosphatase); kdsA (2-dehydro-3-deoxyphosphooctonate aldolase (KDO synthetase)); lpxH (UDP-2,3-diacylglucosamine hydrolase); lpxD (UDP-3-O-(3-hydroxymyristoyl)-glucosamine N-acyltransferase); fabZ ((3R)-hydroxymyristoyl-[acyl-carrier-protein] dehydratase ((3R)-hydroxy); lpxA (Acyl-[acyl-carrier-protein]--UDP-N-acetylglucosamine O-acyltransferase); lpxB (Lipid-A-disaccharide synthase); HEAR2398 (Putative cobalamin (Vitamin B12) biosynthesis CbiX protein); HEAR2399 (Putative permease); HEAR2400 (Putative permease); kdsB (3-deoxy-manno-octulosonate cytidylyltransferase); lpxK (Tetraacyldisaccharide 4' kinase (lipid A 4'kinase)); HEAR2720 (Putative 3-deoxy-D-manno-octulosonic-acid transferase (KDO transferase); lpxC (UDP-3-O-[3-hydroxymyristoyl] N-acetylglucosamine deacetylase (UDP-3-O-); HEAR2953 (Putative acyltransferase); HEAR2954 (Putative acyltransferase); HEAR3103 (Monovalent cation:H+ antiporter-2, CPA2 family); kdsD (Arabinose 5-phosphate isomerase); HEAR3105 (Putative 3-Deoxy-D-manno-octulosonate 8-phosphate (KDO 8-P phosphatase); HEAR3106 (Conserved hypothetical protein); lptA (Conserved hypothetical protein, putative organic solvent tolerance pro); HEAR3108 (Putative ABC-type transport system, ATPase component)
Lipid A biosynthesis, and Lipopolysaccharide biosynthesis: kdsA (2-dehydro-3-deoxyphosphooctonate aldolase (KDO synthetase)); lpxH (UDP-2,3-diacylglucosamine hydrolase); lpxD (UDP-3-O-(3-hydroxymyristoyl)-glucosamine N-acyltransferase); fabZ ((3R)-hydroxymyristoyl-[acyl-carrier-protein] dehydratase ((3R)-hydroxy); lpxA (Acyl-[acyl-carrier-protein]--UDP-N-acetylglucosamine O-acyltransferase); lpxB (Lipid-A-disaccharide synthase); kdsB (3-deoxy-manno-octulosonate cytidylyltransferase); lpxK (Tetraacyldisaccharide 4' kinase (lipid A 4'kinase)); HEAR2720 (Putative 3-deoxy-D-manno-octulosonic-acid transferase (KDO transferase); lpxC (UDP-3-O-[3-hydroxymyristoyl] N-acetylglucosamine deacetylase (UDP-3-O-); kdsD (Arabinose 5-phosphate isomerase); HEAR3105 (Putative 3-Deoxy-D-manno-octulosonate 8-phosphate (KDO 8-P phosphatase)
Lipopolysaccharide biosynthesis, and SIS domain: kdsA (2-dehydro-3-deoxyphosphooctonate aldolase (KDO synthetase)); kdsB (3-deoxy-manno-octulosonate cytidylyltransferase); lpxK (Tetraacyldisaccharide 4' kinase (lipid A 4'kinase)); HEAR2720 (Putative 3-deoxy-D-manno-octulosonic-acid transferase (KDO transferase); kdsD (Arabinose 5-phosphate isomerase); HEAR3105 (Putative 3-Deoxy-D-manno-octulosonate 8-phosphate (KDO 8-P phosphatase)
Lipid A biosynthesis: lpxH (UDP-2,3-diacylglucosamine hydrolase); lpxD (UDP-3-O-(3-hydroxymyristoyl)-glucosamine N-acyltransferase); fabZ ((3R)-hydroxymyristoyl-[acyl-carrier-protein] dehydratase ((3R)-hydroxy); lpxA (Acyl-[acyl-carrier-protein]--UDP-N-acetylglucosamine O-acyltransferase); lpxB (Lipid-A-disaccharide synthase); lpxC (UDP-3-O-[3-hydroxymyristoyl] N-acetylglucosamine deacetylase (UDP-3-O-)
Mixed, incl. Permease LptG/LptF-related, and Lipopolysaccharide transport: HEAR2398 (Putative cobalamin (Vitamin B12) biosynthesis CbiX protein); HEAR2399 (Putative permease); HEAR2400 (Putative permease); HEAR3103 (Monovalent cation:H+ antiporter-2, CPA2 family); HEAR3106 (Conserved hypothetical protein); lptA (Conserved hypothetical protein, putative organic solvent tolerance pro); HEAR3108 (Putative ABC-type transport system, ATPase component)
Mixed, incl. Membrane assembly, and Nickel: pepP (Xaa-Pro aminopeptidase); HEAR0364 (Putative dTDP-glucose pyrophosphorylase RfbA); HEAR0365 (Putative phosphotransferase involved in cell wall biosynthesis); lptD (Putative Organic solvent tolerance protein OstA); surA (Chaperone SurA precursor (Peptidyl-prolyl cis-trans isomerase SurA) (P); pdxA (4-hydroxythreonine-4-phosphate dehydrogenase (4-(phosphohydroxy)-L-thr); ksgA (Ribosomal RNA small subunit methyltransferase A); HEAR1077 (Putative Fe(2+) trafficking protein); bamB (Putative outer membrane lipoprotein); bamA (Putative Bacterial surface antigen (D15)); HEAR1748 (Putative peptidyl-prolyl cis-trans isomerase D, ppiD-like); comL (Competence lipoprotein ComL precursor); HEAR2174 (Putative lipoprotein); HEAR2616 (Putative peptidase family M48 protein); HEAR2618 (Conserved hypothetical protein); bamE (Hypothetical protein, putative SmpA/OmlA domain); lptE (Putative lipoprotein B); HEAR2874 (Conserved hypothetical protein); cca (2',3'-cyclic phosphodiesterase); HEAR2946 (Putative soluble lytic murein transglycosylase); HEAR2947 (Putative 5-formyltetrahydrofolate cyclo-ligase); sspB (Stringent starvation protein B); HEAR3049 (Putative stringent starvation protein A)
Membrane assembly, and Peptidase M24: pepP (Xaa-Pro aminopeptidase); HEAR0364 (Putative dTDP-glucose pyrophosphorylase RfbA); HEAR0365 (Putative phosphotransferase involved in cell wall biosynthesis); lptD (Putative Organic solvent tolerance protein OstA); surA (Chaperone SurA precursor (Peptidyl-prolyl cis-trans isomerase SurA) (P); pdxA (4-hydroxythreonine-4-phosphate dehydrogenase (4-(phosphohydroxy)-L-thr); ksgA (Ribosomal RNA small subunit methyltransferase A); bamB (Putative outer membrane lipoprotein); bamA (Putative Bacterial surface antigen (D15)); HEAR1748 (Putative peptidyl-prolyl cis-trans isomerase D, ppiD-like); comL (Competence lipoprotein ComL precursor); HEAR2174 (Putative lipoprotein); HEAR2616 (Putative peptidase family M48 protein); HEAR2618 (Conserved hypothetical protein); bamE (Hypothetical protein, putative SmpA/OmlA domain); lptE (Putative lipoprotein B); HEAR2874 (Conserved hypothetical protein)
Membrane assembly: bamB (Putative outer membrane lipoprotein); bamA (Putative Bacterial surface antigen (D15)); HEAR1748 (Putative peptidyl-prolyl cis-trans isomerase D, ppiD-like); comL (Competence lipoprotein ComL precursor); HEAR2174 (Putative lipoprotein); HEAR2616 (Putative peptidase family M48 protein); HEAR2618 (Conserved hypothetical protein); bamE (Hypothetical protein, putative SmpA/OmlA domain); lptE (Putative lipoprotein B); HEAR2874 (Conserved hypothetical protein)
Gram-negative-bacterium-type cell outer membrane assembly: bamB (Putative outer membrane lipoprotein); bamA (Putative Bacterial surface antigen (D15)); comL (Competence lipoprotein ComL precursor); HEAR2174 (Putative lipoprotein); bamE (Hypothetical protein, putative SmpA/OmlA domain)
Mixed, incl. Gram-negative-bacterium-type cell outer membrane assembly, and Peptidase M24: pepP (Xaa-Pro aminopeptidase); HEAR0364 (Putative dTDP-glucose pyrophosphorylase RfbA); HEAR0365 (Putative phosphotransferase involved in cell wall biosynthesis); lptD (Putative Organic solvent tolerance protein OstA); surA (Chaperone SurA precursor (Peptidyl-prolyl cis-trans isomerase SurA) (P); pdxA (4-hydroxythreonine-4-phosphate dehydrogenase (4-(phosphohydroxy)-L-thr); ksgA (Ribosomal RNA small subunit methyltransferase A)
RNA polymerase: rpoZ (DNA-directed RNA polymerase subunit omega); rpoA (RNA polymerase, alpha subunit); rpoC (DNA-directed RNA polymerase subunit beta); rpoB (DNA-directed RNA polymerase subunit beta); nusG (Transcription antitermination protein NusG)
Mixed, incl. Nickel, and Glutathione S-transferase, C-terminal: HEAR1077 (Putative Fe(2+) trafficking protein); cca (2',3'-cyclic phosphodiesterase); HEAR2946 (Putative soluble lytic murein transglycosylase); HEAR2947 (Putative 5-formyltetrahydrofolate cyclo-ligase); sspB (Stringent starvation protein B); HEAR3049 (Putative stringent starvation protein A)
Mixed, incl. MamQ/LemA, and rRNA small subunit methyltransferase I: rsmI (Conserved hypothetical protein, putative methyltransferase); HEAR0175 (Putative lipoprotein); HEAR0176 (Putative endonuclease); HEAR0179 (Conserved hypothetical protein, putative lipoprotein); lemA (LemA); HEAR0181 (Putative zinc dependent peptidase)
Mixed, incl. Siderophore transmembrane transporter activity, and Protein transport: HEAR0058 (Putative TonB-dependent receptor protein); bfr (Bacterioferritin (BFR) (Cytochrome b-557.5)); exbD1 (Biopolymer transport protein exbD1); exbB (Biopolymer transport exbB protein); HEAR0319 (Putative Periplasmic protein TonB); HEAR0320 (Putative bacterioferritin-associated ferredoxin Bfd); HEAR0321 (Hypothetical protein); HEAR0322 (Conserved hypothetical protein); HEAR0959 (Putative TonB-like receptor precursor); HEAR1767 (Conserved hypothetical protein); HEAR2010 (Conserved hypothetical protein); HEAR2403 (Putative thioesterase); tolQ (Protein TolQ); HEAR2405 (Putative biopolymer transport protein); HEAR2406 (Conserved hypothetical protein, putative TonB domain); tolB (Protein TolB precursor); pal (Putative peptidoglycan-associated lipoprotein precursor pal-like); cpoB (Conserved hypothetical protein); exbD (Biopolymer transport protein); HEAR2492 (Putative biopolymer transport protein ExbB-like); HEAR2658 (Putative biopolymer transport ExbB protein); exbD2 (Biopolymer transport protein (ExbD)); HEAR2660 (Conserved hypothetical protein); HEAR2754 (Conserved hypothetical protein); HEAR2765 (Conserved hypothetical protein); HEAR3306 (Putative exogenous ferric siderophore receptor); HEAR3307 (Putative chloramphenicol resistance permease rarD-like); HEAR3356 (Hypothetical protein); HEAR3394 (Conserved hypothetical protein, putative membrane); HEAR3395 (Conserved hypothetical protein); HEAR3396 (Conserved hypothetical protein); HEAR3397 (Putative Thiamine biosynthesis lipoprotein ApbE-like precursor); piuC (PKHD-type hydroxylase PiuC (Iron-uptake factor PiuC)); HEAR3400 (TonB-dependent receptor for iron transport); HEAR3443 (Hypothetical protein); HEAR3444 (Hypothetical protein); HEAR3445 (Conserved hypothetical protein); HEAR3446 (Putative regulatory lipoprotein); HEAR3447 (TonB dependent receptor)
